Cell cycle organisation > cytokinesis > phragmoplast disassembly > Katanin ATP-dependent microtubule severing complex
Setaria viridis, MapMan bin assignment (PLAZA 5.0)

Identifier: 13.4.4.2
Parent bin: Cell cycle organisation > cytokinesis > phragmoplast disassembly
Child terms with annotated genes: Cell cycle organisation > cytokinesis > phragmoplast disassembly > Katanin ATP-dependent microtubule severing complex > regulatory component (3)

Cell cycle organisation > cytokinesis > phragmoplast disassembly > Katanin ATP-dependent microtubule severing complex > regulatory component (3):
- LOC117847264 (katanin p80 WD40 repeat-containing subunit B1 homolog KTN80.4)
- LOC117837798 (katanin p80 WD40 repeat-containing subunit B1 homolog KTN80.4)
- LOC117855590 (katanin p80 WD40 repeat-containing subunit B1 homolog KTN80.4)
